CTP biosynthesis via de novo pathway in Kyrpidia spormannii

Class: Pyrimidine metabolism. Proteins placed by automatic annotation (unreviewed entries).

Sub-pathway: UDP from UMP (UMPK route)
Step 1 of 1: UMP kinase (EC 2.7.4.22). Genes: pyrH (CVV65_08750, A0A2K8N6L2)
  UMP + ATP = UDP + ADP [RHEA:24400]

Sub-pathway: CTP from UDP
Step 2 of 2: CTP synthase (glutamine hydrolyzing) (EC 6.3.4.2). Genes: pyrG (COOX1_3555, A0A2K8NAA7)
  UTP + L-glutamine + ATP + H2O = CTP + L-glutamate + ADP + phosphate + 2 H(+) [RHEA:26426]
  UTP + NH4(+) + ATP = CTP + ADP + phosphate + 2 H(+) [RHEA:16597]
  L-glutamine + H2O = L-glutamate + NH4(+) [RHEA:15889]
